Benzoate degradation - Shigella sonnei Ss046
KEGG pathway ssn00362
Organism: Shigella sonnei Ss046 (Prokaryotes > Bacteria > Enterobacteria > Shigella)
Derived from the reference map by orthology, which does not show that the pathway is active here.
Class: Metabolism > Xenobiotics biodegradation and metabolism

[Reactions]
  Cyclohexane-1-carboxylate => trans-4-Hydroxycyclohexanecarboxylate. Cyclohexane-1-carboxylate + 2 Reduced ferredoxin + Oxygen + 2 H+ <=> trans-4-Hydroxycyclohexanecarboxylate + 2 Oxidized ferredoxin + H2O (R13327, EC 1.14.15.40). Catalysed by 3-phenylpropionate/trans-cinnamate dioxygenase ferredoxin reductase component: hcaD (SSON_2624); ferredoxin, 2Fe-2S: fdx (SSON_2607).
  2-Hydroxy-2,4-pentadienoate => 4-Hydroxy-2-oxopentanoate. 2-Hydroxy-2,4-pentadienoate + H2O <=> 4-Hydroxy-2-oxopentanoate (R02601, EC 4.2.1.80). Catalysed by 2-keto-4-pentenoate hydratase: mhpD (SSON_0329).
  4-Hydroxy-2-oxopentanoate => Acetaldehyde + Pyruvate. Acetaldehyde + Pyruvate <=> 4-Hydroxy-2-oxopentanoate (R00750, EC 4.1.3.39). Catalysed by 4-hydroxy 2-oxovalerate aldolase: mhpE (SSON_0331).
  Acetaldehyde <=> Acetyl-CoA. Acetaldehyde + CoA + NAD+ <=> Acetyl-CoA + NADH + H+ (R00228, EC 1.2.1.10). Catalysed by acetaldehyde dehydrogenase: mhpF (SSON_0330).
  2-Hydroxymuconate <=> gamma-Oxalocrotonate (R03966, EC 5.3.2.6). Catalysed by 4-oxalocrotonate tautomerase: ydcE (SSON_1664).
  3-Oxoadipyl-CoA => Succinyl-CoA + Acetyl-CoA. Succinyl-CoA + Acetyl-CoA <=> CoA + 3-Oxoadipyl-CoA (R00829, EC 2.3.1.16). Catalysed by acetyl-CoA acyltransferase: SSON_2398, fadA (SSON_4018).
  3-Hydroxypimeloyl-CoA => 3-Oxopimeloyl-CoA. 3-Hydroxypimeloyl-CoA + NAD+ <=> 3-Oxopimeloyl-CoA + NADH + H+ (R05305, EC 1.1.1.35). Catalysed by 3-hydroxyacyl-CoA dehydrogenase / enoyl-CoA hydratase / 3-hydroxybutyryl-CoA epimerase: SSON_2397; 3-hydroxyacyl-CoA dehydrogenase / enoyl-CoA hydratase / 3-hydroxybutyryl-CoA epimerase / enoyl-CoA isomerase: fadB (SSON_4019).
  3-Oxopimeloyl-CoA => Glutaryl-CoA. 3-Oxopimeloyl-CoA + CoA <=> Glutaryl-CoA + Acetyl-CoA (R05586, EC 2.3.1.16). Catalysed by acetyl-CoA acyltransferase: SSON_2398, fadA.
  Crotonoyl-CoA => (S)-3-Hydroxybutanoyl-CoA. (S)-3-Hydroxybutanoyl-CoA <=> Crotonoyl-CoA + H2O (R03026, EC 4.2.1.17). Catalysed by 3-hydroxyacyl-CoA dehydrogenase / enoyl-CoA hydratase / 3-hydroxybutyryl-CoA epimerase: SSON_2397; 3-hydroxyacyl-CoA dehydrogenase / enoyl-CoA hydratase / 3-hydroxybutyryl-CoA epimerase / enoyl-CoA isomerase: fadB.
  Acetoacetyl-CoA => Acetyl-CoA. 2 Acetyl-CoA <=> CoA + Acetoacetyl-CoA (R00238, EC 2.3.1.16, 2.3.1.9). Catalysed by acetyl-CoA C-acetyltransferase: atoB (SSON_2283), yqeF (SSON_3004); acetyl-CoA acyltransferase: SSON_2398, fadA.

[Compounds on the reference map, across all species]
Pyruvate; Acetyl-CoA; Oxaloacetate; Acetaldehyde; Catechol; Succinyl-CoA; Phenol; 4-Hydroxybenzoate; Benzoate; 2,3-Dihydroxybenzoate; 3,4-Dihydroxybenzoate; Acetoacetyl-CoA; Benzoyl-CoA; Glutaryl-CoA; Hydroquinone; 3-Hydroxybenzoate; 2-Hydroxy-2,4-pentadienoate; 2,5-Dihydroxybenzoate; 2-Hydroxymuconate semialdehyde; 3-Oxoadipate; Crotonoyl-CoA; Pimeloyl-CoA; (S)-3-Hydroxybutanoyl-CoA; 3-Carboxy-cis,cis-muconate; 2-Carboxy-2,5-dihydro-5-oxofuran-2-acetate; Benzene; Resorcinol; 2-Maleylacetate; 3-Oxoadipyl-CoA; Glutaconyl-1-CoA; cis,cis-Muconate; 2-Hydroxymuconate; 4-Methoxybenzoate; Benzene-1,2,4-triol; 4-Hydroxybenzoyl-CoA; gamma-Oxalocrotonate; 2-Oxo-2,3-dihydrofuran-5-acetate; 4-Hydroxy-2-oxopentanoate; 2-Pyrone-4,6-dicarboxylate; 3-Hydroxy-cis,cis-muconate; 4-Oxocyclohexanecarboxylate; cis-1,2-Dihydrobenzene-1,2-diol; 4-Carboxy-4-hydroxy-2-oxoadipate; (1E,3E)-4-Hydroxybuta-1,3-diene-1,2,4-tricarboxylate; trans-4-Hydroxycyclohexanecarboxylate; (1E)-4-Oxobut-1-ene-1,2,4-tricarboxylate; 3-Carboxy-2-hydroxymuconate semialdehyde; 4-Carboxy-2-hydroxymuconate semialdehyde; 3-Carboxy-2,5-dihydro-5-oxofuran-2-acetate; 2-Hydroxy-2-hydropyrone-4,6-dicarboxylate; Parapyruvate; 4-Methylene-2-oxoglutarate; (1R,6S)-1,6-Dihydroxycyclohexa-2,4-diene-1-carboxylate; Cyclohexa-1,5-diene-1-carbonyl-CoA; 2-Aminobenzenesulfonate; 3-Sulfocatechol; 3-Hydroxypimeloyl-CoA; 3-Oxopimeloyl-CoA; 6-Carboxyhex-2-enoyl-CoA; 6-Hydroxycyclohex-1-ene-1-carbonyl-CoA; Cyclohexa-2,5-diene-1-carbonyl-CoA; Cyclohexa-1,4-diene-1-carbonyl-CoA; Cyclohex-1-ene-1-carbonyl-CoA; 2-Hydroxycyclohexane-1-carbonyl-CoA; 2-Oxocyclohexane-1-carbonyl-CoA; 6-Oxocyclohex-1-ene-1-carbonyl-CoA; Cyclohexane-1-carboxylate; Cyclohexane-1-carbonyl-CoA; 5-Carboxy-2-pentenoyl-CoA; (S)-5-Oxo-2,5-dihydrofuran-2-acetate; 3,4-Didehydroadipyl-CoA; 3,4-Didehydroadipyl-CoA semialdehyde; 2,3-Epoxy-2,3-dihydrobenzoyl-CoA; 2,6-Dihydroxybenzoate; cis-4-Hydroxycyclohexane-1-carboxylate; 4-Oxocyclohex-2-ene-1-carboxylate; 4-Oxocyclohex-2,5-dienecarboxylate

[Related pathways]
  Glycolysis / Gluconeogenesis; Citrate cycle (TCA cycle); Tyrosine metabolism; Phenylalanine metabolism; Chlorocyclohexane and chlorobenzene degradation; Aminobenzoate degradation; Folate biosynthesis
